Organism: Oleiagrimonas citrea. Proteins placed by automatic annotation (unreviewed entries).

Sub-pathway: XMP from IMP
Step 1 of 1: IMP dehydrogenase (EC 1.1.1.205). Genes: guaB (HF690_14695, A0A846ZQB3)
  IMP + NAD(+) + H2O = XMP + NADH + H(+) [RHEA:11708]

Pathway: XMP biosynthesis via de novo pathway (purine metabolism) in Oleiagrimonas citrea.
